leucopelargonidin and leucocyanidin biosynthesis

Organism: Saccharum spontaneum
Source: WildsugarcaneCyc enzyme list, placed on PMN pathways by enzyme name (computationally predicted pathway/genome database)

Reaction steps:
1. (+)-dihydrokaempferol + NADPH + dioxygen => (+)-taxifolin + NADP+ + H2O (EC 1.14.13.21; RXN-525)
   enzyme: flavonoid 3'-monooxygenase, encoded by SSPON.02G0029110-1T, SSPON.02G0029110-2P, SSPON.02G0029110-3D, SSPON.04G0009150-1T, SSPON.04G0009150-3D, SSPON.04G0009150-8P, SSPON.04G0009150-9P, SSPON.01G0026610-1A, SSPON.04G0036270-1D, SSPON.01G0040520-3D, SSPON.01G0058920-1D, SSPON.01G0034640-1B, SSPON.02G0003770-1A, SSPON.06G0011070-2T, SSPON.02G0009650-1A, SSPON.04G0009150-2B, SSPON.01G0010310-2B, SSPON.02G0013870-1A, SSPON.02G0013870-1P, SSPON.01G0039600-1B, SSPON.07G0006380-1A, SSPON.01G0040520-1B, SSPON.02G0026690-1A, SSPON.02G0029110-1A, SSPON.02G0029120-1A, SSPON.07G0006380-1T, SSPON.07G0006380-2C, SSPON.02G0009650-2B, SSPON.01G0034640-2C, SSPON.02G0013870-1T, SSPON.02G0013870-2B, SSPON.01G0010310-3C, SSPON.01G0040520-1T, SSPON.02G0009650-1P, SSPON.02G0026690-2B, SSPON.02G0042170-1B, SSPON.02G0042350-1B, SSPON.02G0042360-1B, SSPON.06G0011070-1A, SSPON.06G0011070-1T, SSPON.06G0014160-1A, SSPON.02G0029110-1P, SSPON.02G0029110-2B, SSPON.02G0009650-2P, SSPON.02G0003770-2C, SSPON.06G0014160-1P, SSPON.06G0014160-2B, SSPON.02G0009650-3C, SSPON.02G0009650-3P, SSPON.08G0021290-1B, SSPON.02G0013870-2P, SSPON.02G0013870-3C, SSPON.06G0011070-2C, SSPON.02G0009650-4P, SSPON.06G0014160-3C, SSPON.02G0042350-2C, SSPON.02G0042360-2C, SSPON.06G0011070-3D, SSPON.02G0042360-1P, SSPON.02G0052460-1C, SSPON.04G0009150-1A, SSPON.04G0009150-1P, SSPON.04G0009150-2P, SSPON.04G0009150-3P, SSPON.04G0009150-4P, SSPON.04G0009150-5P, SSPON.04G0009150-6P, SSPON.04G0009160-1A, SSPON.02G0003770-3D, SSPON.02G0009650-4D, SSPON.02G0013870-2T, SSPON.02G0013870-4D, SSPON.02G0037560-2D, SSPON.04G0009150-7P, SSPON.02G0052460-2D
2. (2S)-eriodictyol + dioxygen + 2-oxoglutarate => (+)-taxifolin + CO2 + succinate (EC 1.14.11.9; RXN-7775)
   no enzyme is linked to this step in the database
3. (+)-taxifolin + NADPH + 2 H+ => (2R,3S,4S)-leucocyanidin + NADP+ (EC 1.1.1.219; RXN-600)
   enzyme: dihydroflavonol 4-reductase, encoded by SSPON.03G0004020-1A, SSPON.03G0010560-1P, SSPON.03G0010560-1A, SSPON.05G0003440-1A, SSPON.05G0003450-1A, SSPON.03G0010560-2B, SSPON.03G0010570-2B, SSPON.05G0003450-2C, SSPON.05G0003440-2C, SSPON.05G0003440-3D, SSPON.05G0003480-2D, SSPON.03G0010560-3C, SSPON.08G0004730-1A, SSPON.06G0021180-1B, SSPON.06G0023360-1B, SSPON.08G0018480-1B, SSPON.03G0010560-4D, SSPON.08G0004730-2C, SSPON.08G0026150-1C, SSPON.06G0021180-2D, SSPON.08G0004730-3D, SSPON.08G0018480-2D, SSPON.08G0026150-1P, SSPON.08G0026150-2D
   follows step 1
4. (+)-dihydrokaempferol + NADPH + H+ => (2R,3S,4S)-leucopelargonidin + NADP+ (EC 1.1.1.219; DIHYDROKAEMPFEROL-4-REDUCTASE-RXN)
   no enzyme is linked to this step in the database

Genes (99): SSPON.02G0029110-1T, SSPON.02G0029110-2P, SSPON.02G0029110-3D, SSPON.04G0009150-1T, SSPON.04G0009150-3D, SSPON.04G0009150-8P, SSPON.04G0009150-9P, SSPON.01G0026610-1A, SSPON.04G0036270-1D, SSPON.01G0040520-3D, SSPON.01G0058920-1D, SSPON.01G0034640-1B, SSPON.02G0003770-1A, SSPON.06G0011070-2T, SSPON.02G0009650-1A, SSPON.04G0009150-2B, SSPON.01G0010310-2B, SSPON.02G0013870-1A, SSPON.02G0013870-1P, SSPON.01G0039600-1B, SSPON.07G0006380-1A, SSPON.01G0040520-1B, SSPON.02G0026690-1A, SSPON.02G0029110-1A, SSPON.02G0029120-1A, SSPON.07G0006380-1T, SSPON.07G0006380-2C, SSPON.02G0009650-2B, SSPON.01G0034640-2C, SSPON.02G0013870-1T, SSPON.02G0013870-2B, SSPON.01G0010310-3C, SSPON.01G0040520-1T, SSPON.02G0009650-1P, SSPON.02G0026690-2B, SSPON.02G0042170-1B, SSPON.02G0042350-1B, SSPON.02G0042360-1B, SSPON.06G0011070-1A, SSPON.06G0011070-1T, SSPON.06G0014160-1A, SSPON.02G0029110-1P, SSPON.02G0029110-2B, SSPON.02G0009650-2P, SSPON.02G0003770-2C, SSPON.06G0014160-1P, SSPON.06G0014160-2B, SSPON.02G0009650-3C, SSPON.02G0009650-3P, SSPON.08G0021290-1B, SSPON.02G0013870-2P, SSPON.02G0013870-3C, SSPON.06G0011070-2C, SSPON.02G0009650-4P, SSPON.06G0014160-3C, SSPON.02G0042350-2C, SSPON.02G0042360-2C, SSPON.06G0011070-3D, SSPON.02G0042360-1P, SSPON.02G0052460-1C, SSPON.04G0009150-1A, SSPON.04G0009150-1P, SSPON.04G0009150-2P, SSPON.04G0009150-3P, SSPON.04G0009150-4P, SSPON.04G0009150-5P, SSPON.04G0009150-6P, SSPON.04G0009160-1A, SSPON.02G0003770-3D, SSPON.02G0009650-4D, SSPON.02G0013870-2T, SSPON.02G0013870-4D, SSPON.02G0037560-2D, SSPON.04G0009150-7P, SSPON.02G0052460-2D, SSPON.03G0004020-1A, SSPON.03G0010560-1P, SSPON.03G0010560-1A, SSPON.05G0003440-1A, SSPON.05G0003450-1A, SSPON.03G0010560-2B, SSPON.03G0010570-2B, SSPON.05G0003450-2C, SSPON.05G0003440-2C, SSPON.05G0003440-3D, SSPON.05G0003480-2D, SSPON.03G0010560-3C, SSPON.08G0004730-1A, SSPON.06G0021180-1B, SSPON.06G0023360-1B, SSPON.08G0018480-1B, SSPON.03G0010560-4D, SSPON.08G0004730-2C, SSPON.08G0026150-1C, SSPON.06G0021180-2D, SSPON.08G0004730-3D, SSPON.08G0018480-2D, SSPON.08G0026150-1P, SSPON.08G0026150-2D

Identifier: PWY1F-823
Pathway class: Leucoanthocyanidin (flavan-3,4-diols) Biosynthesis
Linked pathways: proanthocyanidins biosynthesis from flavanols -> anthocyanin biosynthesis; (2R,3S,4S)-leucocyanidin -> proanthocyanidins biosynthesis from flavanols -> anthocyanin biosynthesis; (2R,3S,4S)-leucopelargonidin -> proanthocyanidins biosynthesis from flavanols -> anthocyanin biosynthesis; (+)-dihydrokaempferol -> flavonoid biosynthesis; (2S)-naringenin -> flavonoid biosynthesis
Evidence in the reference record: experimental
References: PMID 12828368, 12435592, 15720617, 11402179, 11287230, 10504566, 10536025, 8223617, 8685272, 11030432

Summary (from the reference record of this pathway):
General background: Leucoanthocyanidins such as leucopelargonidin and leucocyanidin are colorless intermediates in the biosynthetic course to build up the corresponding colored anthocyanins (anthocyanin biosynthesis) [PMID 12828368]. Leucoanthocyanidins are compounds at a branch-point embedded in that metabolic sequence. They either can be oxidized to form anthocyanins or can be reduced to serve as precursors for catechins and proanthocyanins (proanthocyanidins biosynthesis from flavanols) [PMID 12435592] [PMID 15720617]. As such leucoanthocyanidins represent an important regulatory point to feed a range of flavonoid subclasses of diverse biological properties [PMID 11402179]. Flavonoids are extensively modified by a number of reactions such as hydroxylation, methylation, glycosylation and acylation. The hydroxylation of the flavonoid B-ring at the 3',4' or 5' position leads to a variety of flavonoids contributing to different colors of flowers and seeds [PMID 11287230]. The monohydroxylated leucopelargonidin and the dihydroxylated leucocyanidin give rise to anthocyanins adding red/pink colors to a broad variety of plants, including Arabidopsis thaliana [PMID 10504566] [PMID 10536025]. About the pathway: Leucopelargonidin and leucocyanidin derive from dihydrokaempferol and dihydroquercetin, respectively which, in turn are either formed by a Fe2+/oxoglutarate-dependent hydroxylation of naringenin to generate dihydrokaempferol and eriodictyol to make dihydroquercetin [PMID 8223617] [PMID 8685272] or a cytochrome P450-dependent monooxygenase (flavonoid 3'hydroxylase) which hydroxylates dihydrokaempferol to form dihydroquercetin [PMID 11030432]. The discernible step in the biosynthetic route towards leucoanthocyanidins is the stereospecific reduction of (2R,3R)-dihydroflavonols carried out by dihydroflavonol 4-reductase. The enzyme exhibits a pronounced substrate specificity which determines a visible pattern of anthocyanins, catechins and proanthocyanidins indicative for certain species [PMID 12435592]. The lack of the B-ring modifying enzyme flavonoid 3',5'-hydroxylase catalyzing the formation of 3',4',5'-pentahydroxylated compounds and derivatives thereof (e.g. dihydromyricetin) in Arabidopsis [PMID 10536025] prevents the biosynthesis of the glucosylated anthocyanidins delphinidin, petunidin and malvidin, contributing to the blue/violet colors in plants (compare leucodelphinidin biosynthesis).
